CTP biosynthesis via salvage pathway in Schleiferilactobacillus perolens DSM 12744

Class: Pyrimidine metabolism. Proteins placed by automatic annotation (unreviewed entries).

Sub-pathway: CTP from cytidine
Step 1 of 3: uridine/cytidine kinase (EC 2.7.1.48). Genes: udk (FD09_GL002440, A0A0R1N538)
  uridine + ATP = UMP + ADP + H(+) [RHEA:16825]
  cytidine + ATP = CMP + ADP + H(+) [RHEA:24674]
